A KEGG organism pathway
Organism: Corynebacterium atrinae (Prokaryotes > Bacteria > Actinomycetota > Corynebacterium)
Derived from the reference map by orthology, which does not show that the pathway is active here.

Reactions
* di-trans,poly-cis-Undecaprenyl diphosphate => di-trans,poly-cis-Undecaprenyl phosphate. di-trans,poly-cis-Undecaprenyl diphosphate + H2O <=> di-trans,poly-cis-Undecaprenyl phosphate + Orthophosphate (R05627, EC 3.6.1.27). Catalysed by undecaprenyl-diphosphatase: uppP (CATRI_06625).
* UDP-N-acetyl-D-glucosamine + di-trans,poly-cis-Undecaprenyl phosphate => N-Acetyl-alpha-D-glucosaminyl-diphospho-ditrans,octacis-undecaprenol. UDP-N-acetyl-D-glucosamine + di-trans,poly-cis-Undecaprenyl phosphate <=> N-Acetyl-alpha-D-glucosaminyl-diphospho-ditrans,octacis-undecaprenol + UMP (R12859, EC 2.7.8.33). Catalysed by UDP-GlcNAc:undecaprenyl-phosphate/decaprenyl-phosphate GlcNAc-1-phosphate transferase: wecA (CATRI_05255).

Name of this pathway: Teichoic acid biosynthesis - Corynebacterium atrinae
KEGG pathway catr00552
Class: Metabolism > Glycan biosynthesis and metabolism

Teichoic acids (TAs) are a class of cell surface glycopolymers found in the cell wall of Gram-positive bacteria. They are anionic polymers consisting of glycerol phosphate (GroP) or ribitol phosphate (RboP) repeat units linked by phosphodiester bonds. There are two types of teichoic acids: wall teichoic acid (WTA), which is attached to peptidoglycan by a disaccharide linkage unit, and lipoteichoic acid (LTA), which is attached to the plasma membrane by the Glc-DAG anchor. The repat units of both WTA and LTA may further be modified by glycosyl residues and/or D-alanine esters, generating structural variations.
